Organism: Colletotrichum simmondsii. Proteins placed by automatic annotation (unreviewed entries).

Member: nitrite reductase [NAD(P)H] (EC 1.7.1.4); nitrite reductase (NADH) (EC 1.7.1.15). Genes: CSIM01_12673 (A0A135TFG5)
  NH4(+) + 3 NAD(+) + 2 H2O = nitrite + 3 NADH + 5 H(+) [RHEA:24628]
  NH4(+) + 3 NADP(+) + 2 H2O = nitrite + 3 NADPH + 5 H(+) [RHEA:24632]

Pathway: nitrate reduction (assimilation) (nitrogen metabolism) in Colletotrichum simmondsii.
